One subsystem of EMBL GEMs Bradyrhizobium erythrophlei GAS138, a genome-scale metabolic model of Bradyrhizobium erythrophlei GAS138: 75 reactions and 74 genes.
The model file names no subsystems; reactions are grouped by the subsystem or pathway that their identifiers have in BiGG, VMH, KEGG or MetaCyc, so a group may be only a fragment of its pathway.

1. 2 Phosphoglycolate transport inout via proton symport
   H+ [extracellular space] + 2-Phosphoglycolate [extracellular space] ⇌ 2-Phosphoglycolate [cytosol] + H+ [cytosol]

2. Adenosine transport in via proton symport
   Adenosine [extracellular space] + H+ [extracellular space] → Adenosine [cytosol] + H+ [cytosol]
   Genes: WP_079604104.1

3. L-alanine transport via ABC system
   ATP [cytosol] + H2O [cytosol] + L-Alanine [extracellular space] → ADP [cytosol] + L-Alanine [cytosol] + H+ [cytosol] + Phosphate [cytosol]
   Genes: (WP_079599502.1 and WP_079599503.1 and WP_079604137.1 and WP_079604351.1 and WP_079604711.1) or (WP_079604134.1 and WP_079604135.1 and WP_079604136.1 and WP_079604137.1 and WP_079604546.1)

4. L-arabinose transport via proton symport
   L-Arabinose [extracellular space] + H+ [extracellular space] ⇌ L-Arabinose [cytosol] + H+ [cytosol]
   Genes: WP_079600098.1 or WP_079603164.1

5. L aspartate reversible transport via proton symport
   L-Aspartate [extracellular space] + H+ [extracellular space] ⇌ L-Aspartate [cytosol] + H+ [cytosol]
   Genes: WP_079606136.1

6. Butanesulfonate transport via ABC system
   ATP [cytosol] + H2O [cytosol] + Butanesulfonate [extracellular space] → ADP [cytosol] + H+ [cytosol] + Phosphate [cytosol] + Butanesulfonate [cytosol]
   Genes: WP_079603097.1 and WP_079606335.1 and WP_079606336.1

7. Calcium transport inout via proton antiporter
   Calcium [cytosol] + H+ [extracellular space] ⇌ H+ [cytosol] + Calcium [extracellular space]
   Genes: WP_079600074.1

8. Cadminum transport out via antiport
   Cadmium [cytosol] + H+ [extracellular space] + Potassium [extracellular space] → H+ [cytosol] + Potassium [cytosol] + Cadmium [extracellular space]
   Genes: WP_079606123.1

9. Choline sulfate transport in via ABC system
   ATP [cytosol] + H2O [cytosol] + Choline sulfate [extracellular space] → ADP [cytosol] + H+ [cytosol] + Phosphate [cytosol] + Choline sulfate [cytosol]

10. Cytosine transport in via proton symport
   Cytosine [extracellular space] + H+ [extracellular space] → Cytosine [cytosol] + H+ [cytosol]
   Genes: WP_079600833.1

11. Cytidine transport in via proton symport
   Cytidine [extracellular space] + H+ [extracellular space] → Cytidine [cytosol] + H+ [cytosol]
   Genes: WP_079604104.1

12. Dodecanoate transport via proton symport
   Dodecanoate (n-C12:0) [periplasm] + H+ [periplasm] → Dodecanoate (n-C12:0) [cytosol] + H+ [cytosol]
   Genes: WP_079607777.1

13. Dextrin transport in via proton symport
   H+ [extracellular space] + Dextrin [extracellular space] → H+ [cytosol] + Dextrin [cytosol]

14. Dihydroxyacetone transport via facilitated diffusion
   Dihydroxyacetone [extracellular space] ⇌ Dihydroxyacetone [cytosol]

15. Ethanesulfonate transport via ABC system
   ATP [cytosol] + H2O [cytosol] + Ethanesulfonate [extracellular space] → ADP [cytosol] + H+ [cytosol] + Phosphate [cytosol] + Ethanesulfonate [cytosol]
   Genes: WP_079603097.1 and WP_079606335.1 and WP_079606336.1

16. Iron (II) transport via ABC system
   ATP [cytosol] + H2O [cytosol] + Fe2+ [extracellular space] → ADP [cytosol] + Fe2+ [cytosol] + H+ [cytosol] + Phosphate [cytosol]
   Genes: WP_079606801.1 or (WP_079601428.1 and WP_079605725.1) or (WP_079599955.1 and WP_079601277.1 and WP_079606889.1)

17. Iron (III) transport via ABC system, EC 3.6.3.30
   ATP [cytosol] + H2O [cytosol] + Fe3+ [extracellular space] → ADP [cytosol] + Fe3+ [cytosol] + H+ [cytosol] + Phosphate [cytosol]
   Genes: WP_079601428.1 and WP_079605725.1

18. D-fructose transport via PEP:Pyr PTS
   Phosphoenolpyruvate [cytosol] + D-Fructose [extracellular space] → D-Fructose 1-phosphate [cytosol] + Pyruvate [cytosol]
   Genes: WP_079606514.1 or (WP_079605981.1 and WP_079606309.1 and WP_079606514.1)

19. D-fructose transport in via proton symport (periplasm)
   D-Fructose [periplasm] + H+ [periplasm] → D-Fructose [cytosol] + H+ [cytosol]
   Genes: WP_079607885.1

20. D-galactonate transport via proton symport, reversible
   D-Galactonate [extracellular space] + H+ [extracellular space] ⇌ D-Galactonate [cytosol] + H+ [cytosol]
   Genes: WP_079600714.1 or WP_079604492.1

21. Galactarate transport in via proton symport
   H+ [extracellular space] + D Galactarate [extracellular space] → H+ [cytosol] + D Galactarate [cytosol]

22. D-galacturonate transport via proton symport, reversible
   D-Galacturonate [extracellular space] + H+ [extracellular space] ⇌ D-Galacturonate [cytosol] + H+ [cytosol]
   Genes: WP_079604752.1 or WP_079607632.1

23. D-glucose transport via ABC system, EC 3.6.3.17
   ATP [cytosol] + H2O [cytosol] + D-Glucose [extracellular space] → ADP [cytosol] + D-Glucose [cytosol] + H+ [cytosol] + Phosphate [cytosol]
   Genes: WP_079600795.1 and WP_079603171.1 and WP_079607165.1

24. D-glucuronate transport via proton symport, reversible
   D-Glucuronate [extracellular space] + H+ [extracellular space] ⇌ D-Glucuronate [cytosol] + H+ [cytosol]
   Genes: WP_079604752.1 or WP_079607632.1

25. L glutamate transport via proton symport  reversible
   L-Glutamate [extracellular space] + H+ [extracellular space] ⇌ L-Glutamate [cytosol] + H+ [cytosol]
   Genes: WP_079606136.1

26. Glycine transport via ABC system
   ATP [cytosol] + H2O [cytosol] + Glycine [periplasm] → ADP [cytosol] + Glycine [cytosol] + H+ [cytosol] + Phosphate [cytosol]
   Genes: WP_079601688.1 and WP_079602815.1 and WP_079602816.1 and WP_079602817.1

27. Glycine betaine transport via proton symport, reversible
   Glycine betaine [extracellular space] + H+ [extracellular space] ⇌ Glycine betaine [cytosol] + H+ [cytosol]

28. Sn-Glycerol 3-phosphate transport via ABC system, EC 3.6.3.20
   ATP [cytosol] + H2O [cytosol] + Glycerol 3-phosphate [extracellular space] → ADP [cytosol] + Glycerol 3-phosphate [cytosol] + H+ [cytosol] + Phosphate [cytosol]
   Genes: WP_079602117.1 and WP_079606508.1 and WP_079606509.1 and WP_079606510.1

29. Hexanesulfonate transport via ABC system
   ATP [cytosol] + H2O [cytosol] + Hexanesulfonate [extracellular space] → ADP [cytosol] + H+ [cytosol] + Phosphate [cytosol] + Hexanesulfonate [cytosol]
   Genes: WP_079603097.1 and WP_079606335.1 and WP_079606336.1

30. Ydroxyphenylacetate transport in via proton symporter
   H+ [extracellular space] + 4-Hydroxyphenylacetate [extracellular space] ⇌ H+ [cytosol] + 4-Hydroxyphenylacetate [cytosol]
   Genes: WP_079607640.1

31. L-isoleucine transport via ABC system
   ATP [cytosol] + H2O [cytosol] + L-Isoleucine [extracellular space] → ADP [cytosol] + H+ [cytosol] + L-Isoleucine [cytosol] + Phosphate [cytosol]
   Genes: (WP_079599502.1 and WP_079599503.1 and WP_079604137.1 and WP_079604351.1 and WP_079604711.1) or (WP_079604134.1 and WP_079604135.1 and WP_079604136.1 and WP_079604137.1 and WP_079604546.1)

32. Inositol transport in via proton symport
   H+ [extracellular space] + Myo-Inositol [extracellular space] ⇌ H+ [cytosol] + Myo-Inositol [cytosol]

33. Isethionate transport via ABC system
   ATP [cytosol] + H2O [cytosol] + Isethionate [extracellular space] → ADP [cytosol] + H+ [cytosol] + Phosphate [cytosol] + Isethionate [cytosol]
   Genes: WP_079603097.1 and WP_079606335.1 and WP_079606336.1

34. Potassium transport via uniport (facilitated diffusion)
   Potassium [extracellular space] → Potassium [cytosol]
   Genes: WP_079604173.1

35. L-leucine transport via ABC system
   ATP [cytosol] + H2O [cytosol] + L-Leucine [extracellular space] → ADP [cytosol] + H+ [cytosol] + L-Leucine [cytosol] + Phosphate [cytosol]
   Genes: (WP_079599502.1 and WP_079599503.1 and WP_079604137.1 and WP_079604351.1 and WP_079604711.1) or (WP_079604134.1 and WP_079604135.1 and WP_079604136.1 and WP_079604137.1 and WP_079604546.1)

36. L lysine transport out via proton antiport reversible
   L-Lysine [cytosol] + H+ [extracellular space] → H+ [cytosol] + L-Lysine [extracellular space]
   Genes: WP_079607063.1

37. Maltose transport via ABC system, EC 3.6.3.19
   ATP [cytosol] + H2O [cytosol] + Maltose [extracellular space] → ADP [cytosol] + H+ [cytosol] + Maltose [cytosol] + Phosphate [cytosol]
   Genes: WP_079600795.1 and WP_079603171.1 and WP_079607165.1

38. MALTHPabc
   ATP [cytosol] + H2O [cytosol] + Maltoheptaose [extracellular space] → ADP [cytosol] + H+ [cytosol] + Maltoheptaose [cytosol] + Phosphate [cytosol]
   Genes: WP_079600795.1 and WP_079603171.1 and WP_079607165.1

39. Malate transport via diffusion (periplasm to cytosol)
   H+ [periplasm] + L-Malate [periplasm] ⇌ H+ [cytosol] + L-Malate [cytosol]

40. D-mannose transport via PEP:Pyr PTS
   Phosphoenolpyruvate [cytosol] + D-Mannose [extracellular space] → D-Mannose 6-phosphate [cytosol] + Pyruvate [cytosol]
   Genes: WP_079605981.1 and WP_079606309.1 and WP_079606514.1

41. Magnesium transport in/out via permease (no H+)
   Magnesium [extracellular space] → Magnesium [cytosol]
   Genes: WP_079603631.1

42. Manganese transport in via proton symport
   H+ [extracellular space] + Mn2+ [extracellular space] → H+ [cytosol] + Mn2+ [cytosol]
   Genes: WP_079603513.1 or WP_079607798.1

43. Methanesulfonate transport via ABC system
   ATP [cytosol] + H2O [cytosol] + Methanesulfonate [extracellular space] → ADP [cytosol] + H+ [cytosol] + Methanesulfonate [cytosol] + Phosphate [cytosol]
   Genes: WP_079603097.1 and WP_079606335.1 and WP_079606336.1

44. Nickel transport via ABC system, EC 3.6.3.24
   ATP [cytosol] + H2O [cytosol] + Nickel [extracellular space] → ADP [cytosol] + H+ [cytosol] + Nickel [cytosol] + Phosphate [cytosol]
   Genes: WP_079602885.1

45. Nitrite transport in via proton symport, reversible
   H+ [extracellular space] + Nitrite [extracellular space] ⇌ H+ [cytosol] + Nitrite [cytosol]
   Genes: WP_079604423.1

46. Nitrate transport in via proton symport
   H+ [extracellular space] + Nitrate [extracellular space] → H+ [cytosol] + Nitrate [cytosol]
   Genes: WP_079604423.1

47. O-antigen unit (O5) translocase
   H+ [periplasm] + Undecaprenyl diphosphate galactose-rhamnose-mannose-abequose-acetyl [cytosol] → H+ [cytosol] + Undecaprenyl diphosphate galactose-rhamnose-mannose-abequose-acetyl [periplasm]

48. O-antigen unit (O5) translocase
   Undecaprenyl diphosphate galactose-rhamnose-mannose-abequose-acetyl [periplasm] → Undecaprenyl diphosphate galactose-rhamnose-mannose-abequose-acetyl [extracellular space]

49. Octadecanoate transport via proton symport
   H+ [periplasm] + Octadecanoate (n-C18:0) [periplasm] → H+ [cytosol] + Octadecanoate (n-C18:0) [cytosol]
   Genes: WP_079604122.1

50. Octadecenoate transport via proton symport
   H+ [periplasm] + Octadecenoate (n-C18:1) [periplasm] → H+ [cytosol] + Octadecenoate (n-C18:1) [cytosol]
   Genes: WP_079604122.1

51. PACt2r
   H+ [extracellular space] + Phenylacetic acid [extracellular space] ⇌ H+ [cytosol] + Phenylacetic acid [cytosol]

52. Pdima translocase
   Phthiocerol dimycocerosate A (Mtb) [cytosol] → Phthiocerol dimycocerosate A (Mtb) [extracellular space]

53. Phosphate transport via ABC system, EC 3.6.3.27
   ATP [cytosol] + H2O [cytosol] + Phosphate [extracellular space] → ADP [cytosol] + H+ [cytosol] + 2 Phosphate [cytosol]
   Genes: WP_079599670.1 and WP_079599671.1 and WP_079599672.1 and WP_079599673.1

54. Phosphate transport in/out via three Na+ symporter
   3 Sodium [extracellular space] + Phosphate [extracellular space] → 3 Sodium [cytosol] + Phosphate [cytosol]
   Genes: WP_079602475.1

55. Putrescine transport via ABC system, EC 3.6.3.31
   ATP [cytosol] + H2O [cytosol] + Putrescine [extracellular space] → ADP [cytosol] + H+ [cytosol] + Phosphate [cytosol] + Putrescine [cytosol]
   Genes: WP_079600089.1 and WP_079600090.1 and WP_079601808.1 and WP_079607045.1

56. Agmatine/putrescine antiporter (periplasm)
   Putrescine [cytosol] + Agmatine [periplasm] ⇌ Agmatine [cytosol] + Putrescine [periplasm]

57. D-ribose transport via ABC system, EC 3.6.3.17
   ATP [cytosol] + H2O [cytosol] + D-Ribose [extracellular space] → ADP [cytosol] + H+ [cytosol] + Phosphate [cytosol] + D-Ribose [cytosol]
   Genes: WP_079600795.1 and WP_079603171.1 and WP_079607165.1

58. SKMt2
   H+ [extracellular space] + Shikimate [extracellular space] ⇌ H+ [cytosol] + Shikimate [cytosol]
   Genes: WP_079599844.1

59. Sulfate transport in via proton symport
   H+ [extracellular space] + Sulfate [extracellular space] → H+ [cytosol] + Sulfate [cytosol]
   Genes: WP_079600495.1 or WP_079604725.1 or WP_079606372.1

60. Sulfur diffusion
   Sulfur [extracellular space] ⇌ Sulfur [cytosol]
   Genes: none (spontaneous)

61. Sulfoacetate transport via ABC system
   ATP [cytosol] + H2O [cytosol] + Sulfoacetate [extracellular space] → ADP [cytosol] + H+ [cytosol] + Phosphate [cytosol] + Sulfoacetate [cytosol]
   Genes: WP_079603097.1 and WP_079606335.1 and WP_079606336.1

62. Sulfate transport via ABC system, EC 3.6.3.25
   ATP [cytosol] + H2O [cytosol] + Sulfate [extracellular space] → ADP [cytosol] + H+ [cytosol] + Phosphate [cytosol] + Sulfate [cytosol]
   Genes: WP_079599478.1

63. Tartrate/succinate antiporter
   Succinate [cytosol] + L-tartrate [extracellular space] ⇌ L-tartrate [cytosol] + Succinate [extracellular space]

64. Taurine transport via ABC system, EC 3.6.3.36
   ATP [cytosol] + H2O [cytosol] + Taurine [extracellular space] → ADP [cytosol] + H+ [cytosol] + Phosphate [cytosol] + Taurine [cytosol]
   Genes: (WP_079603095.1 and WP_079604847.1 and WP_079606150.1) or (WP_079603097.1 and WP_079606335.1 and WP_079606336.1)

65. Thymidine transport in via proton symport
   H+ [extracellular space] + Thymidine [extracellular space] → H+ [cytosol] + Thymidine [cytosol]
   Genes: WP_079604104.1

66. Trehalose  transport via ABC system
   ATP [cytosol] + H2O [cytosol] + Trehalose [extracellular space] → ADP [cytosol] + H+ [cytosol] + Phosphate [cytosol] + Trehalose [cytosol]
   Genes: WP_079600795.1 and WP_079603171.1 and WP_079607165.1

67. Thiosulfate transport via ABC system, EC 3.6.3.25
   ATP [cytosol] + H2O [cytosol] + Thiosulfate [extracellular space] → ADP [cytosol] + H+ [cytosol] + Phosphate [cytosol] + Thiosulfate [cytosol]
   Genes: WP_079599478.1

68. Tetradecanoate transport via proton symport
   H+ [periplasm] + Tetradecanoate (n-C14:0) [periplasm] → H+ [cytosol] + Tetradecanoate (n-C14:0) [cytosol]
   Genes: WP_079607777.1

69. L-valine transport via ABC system
   ATP [cytosol] + H2O [cytosol] + L-Valine [extracellular space] → ADP [cytosol] + H+ [cytosol] + Phosphate [cytosol] + L-Valine [cytosol]
   Genes: (WP_079599502.1 and WP_079599503.1 and WP_079604137.1 and WP_079604351.1 and WP_079604711.1) or (WP_079604134.1 and WP_079604135.1 and WP_079604136.1 and WP_079604137.1 and WP_079604546.1)

70. Citrate transport in via Zn complex
   Citrate [extracellular space] + H+ [extracellular space] + Zinc [extracellular space] → Citrate [cytosol] + H+ [cytosol] + Zinc [cytosol]

71. Zinc transport out via antiport
   Zinc [cytosol] + H+ [extracellular space] + Potassium [extracellular space] → H+ [cytosol] + Potassium [cytosol] + Zinc [extracellular space]
   Genes: WP_079606123.1

72. Copper transport via ABC system, EC 3.6.3.4
   ATP [cytosol] + H2O [cytosol] + Cu2+ [extracellular space] → ADP [cytosol] + Cu2+ [cytosol] + H+ [cytosol] + Phosphate [cytosol]

73. Copper export via ATPase, EC 3.6.3.4
   ATP [cytosol] + Cu2+ [cytosol] + H2O [cytosol] → ADP [cytosol] + H+ [cytosol] + Phosphate [cytosol] + Cu2+ [extracellular space]
   Genes: WP_079600877.1 or WP_079607427.1

74. Formate transport in via proton symport
   Formate [extracellular space] + H+ [extracellular space] → Formate [cytosol] + H+ [cytosol]
   Genes: WP_079606931.1

75. Formate transport via diffusion
   Formate [cytosol] → Formate [extracellular space]
   Genes: WP_079606931.1

Subsystem: Transport